MapMan bin: Cell division > meiotic recombination > meiotic crossover > class I interference-sensitive crossover pathway > pachytene checkpoint protein (PCH2/CRC1)
Species: Glycine max
Database: MapMan bin assignment (MapMan store resource 533)
Identifier: 13.3.5.1.10
Parent bin: Cell division > meiotic recombination > meiotic crossover > class I interference-sensitive crossover pathway

Genes assigned to this bin (2):
- LOC100795009 (pachytene checkpoint protein 2 homolog)
- LOC100812167 (pachytene checkpoint protein 2 homolog)
